Protoporphyrin-IX biosynthesis in Monilinia fructigena

Class: Porphyrin-containing compound metabolism. Proteins placed by automatic annotation (unreviewed entries).

Sub-pathway: coproporphyrinogen-III from 5-aminolevulinate
Step 1 of 4: porphobilinogen synthase (EC 4.2.1.24). Genes: DID88_001843 (A0A395IVP1)
  2 5-aminolevulinate = porphobilinogen + 2 H2O + H(+) [RHEA:24064]
Step 4 of 4: uroporphyrinogen decarboxylase (EC 4.1.1.37). Genes: DID88_007715 (A0A395J5I4)
  uroporphyrinogen III + 4 H(+) = coproporphyrinogen III + 4 CO2 [RHEA:19865]
  uroporphyrinogen I + 4 H(+) = coproporphyrinogen I + 4 CO2 [RHEA:31239]

Not placed at a step:
Other members. Genes: DID88_004842 (A0A395IPN5), DID88_002526 (A0A395IUL4)
